# Protein biosynthesis > organelle machinery > translation termination

Organism: Brassica rapa
Source: MapMan bin assignment (PLAZA 5.0)

Protein biosynthesis > organelle machinery > translation termination > peptide chain release factor (PrfA) (3):
BraA04t15765Z, BraA05t19081Z, BraA09t40885Z

Protein biosynthesis > organelle machinery > translation termination > peptide chain release factor (PrfB) (3):
- BraA03t15722Z
- BraA05t20544Z
- BraA09t40464Z

Protein biosynthesis > organelle machinery > translation termination > ribosome recycling factor (RRF) (3):
- BraA03t12404Z
- BraA04t15741Z
- BraA09t40907Z

Identifier: 17.7.5
Parent bin: Protein biosynthesis > organelle machinery
Child terms with annotated genes: Protein biosynthesis > organelle machinery > translation termination > peptide chain release factor (PrfA) (3); Protein biosynthesis > organelle machinery > translation termination > peptide chain release factor (PrfB) (3); Protein biosynthesis > organelle machinery > translation termination > ribosome recycling factor (RRF) (3)
